Organism: Buchnera aphidicola str. APS (Acyrthosiphon pisum)
Category: Metabolite Pathway / Metabolic
Propagated by homology from SMP0000847

Compounds and other labels in the diagram
(S)-(+)-allantoin; (S)-Ureidoglycolic acid; 3-Phosphoglyceric acid; Acetyl-CoA; Allantoic acid; Allantoin; Ammonium; an oxidized electron-transfer flavoprotein ; Glyceric acid; Glycolic acid; Glyoxylic acid; L-Malic acid; NAD; NADH; Reduced acceptor; S-ureidoglycine; Tartronate semialdehyde

Description
Glycolic acid is introduced into the cytoplasm through either a glycolate / lactate:H+ symporter or a acetate / glycolate transporter. Once inside, glycolic acid reacts with an oxidized electron-transfer flavoprotein through a glycolate oxidase resulting in a reduced acceptor and glyoxylic acid. Glyoxylic acid can also be obtained from the introduction of glyoxylic acid. It can also be obtained from the metabolism of (S)-allantoin. S-allantoin is introduced into the cytoplasm through a purine and pyrimidine transporter(allantoin specific). Once inside, the compound reacts with water through a allantoinase resulting in hydrogen ion and allantoic acid. Allantoic acid then reacts with water and hydrogen ion through a allantoate amidohydrolase resulting in a carbon dioxide, ammonium and S-ureidoglycine. The latter compound reacts with water through a S-ureidoglycine aminohydrolase resulting in ammonium and S-ureidoglycolic acid which in turn reacts with a Ureidoglycolate lyase resulting in urea and glyoxylic acid. Glyoxylic acid can either be metabolized into L-malic acid by a reaction with acetyl-CoA and Water through a malate synthase G which also releases hydrogen ion and Coenzyme A. L-malic acid is then incorporated into the TCA cycle. Glyoxylic acid can also be metabolized by glyoxylate carboligase, releasing a carbon dioxide and tartronate semialdehyde. The latter compound is then reduced by an NADH driven tartronate semialdehyde reductase 2 resulting in glyceric acid. Glyceric acid is phosphorylated by a glycerate kinase 2 resulting in a 3-phosphoglyceric acid. This compound is then integrated into various other pathways: cysteine biosynthesis, serine biosynthesis and glycolysis and pyruvate dehydrogenase.

Pathway: Glycolate and Glyoxylate Degradation (SMP0402229)